A KEGG organism pathway
Organism: Legionella waltersii (Prokaryotes > Bacteria > other Gammaproteobacteria > Legionella)
Derived from the reference map by orthology, which does not show that the pathway is active here.

## Reactions
  UDP-N-acetyl-alpha-D-glucosamine => UDP-N-acetyl-3-(1-carboxyvinyl)-D-glucosamine. Phosphoenolpyruvate + UDP-N-acetyl-alpha-D-glucosamine <=> UDP-N-acetyl-3-(1-carboxyvinyl)-D-glucosamine + Orthophosphate (R00660, EC 2.5.1.7). Catalysed by UDP-N-acetylglucosamine 1-carboxyvinyltransferase: murA (SAMEA4504053_1177).
  UDP-N-acetyl-3-(1-carboxyvinyl)-D-glucosamine => UDP-N-acetylmuramate. UDP-N-acetylmuramate + NAD+ <=> UDP-N-acetyl-3-(1-carboxyvinyl)-D-glucosamine + NADH + H+ (R03191, EC 1.3.1.98). Catalysed by UDP-N-acetylmuramate dehydrogenase: murB (SAMEA4504053_3100).
  UDP-N-acetylmuramate => UDP-N-acetylmuramoyl-L-alanine. ATP + UDP-N-acetylmuramate + L-Alanine <=> ADP + Orthophosphate + UDP-N-acetylmuramoyl-L-alanine (R03193, EC 6.3.2.8). Catalysed by UDP-N-acetylmuramate--alanine ligase: murC (SAMEA4504053_3101).
  UDP-N-acetylmuramoyl-L-alanine => UDP-N-acetylmuramoyl-L-alanyl-D-glutamate. ATP + UDP-N-acetylmuramoyl-L-alanine + D-Glutamate <=> ADP + Orthophosphate + UDP-N-acetylmuramoyl-L-alanyl-D-glutamate (R02783, EC 6.3.2.9). Catalysed by UDP-N-acetylmuramoylalanine--D-glutamate ligase: murD (SAMEA4504053_3103).
  UDP-N-acetylmuramoyl-L-alanyl-gamma-D-glutamyl-L-lysine + D-Alanyl-D-alanine => UDPMurNAc(oyl-L-Ala-D-gamma-Glu-L-Lys-D-Ala-D-Ala). ATP + UDP-N-acetylmuramoyl-L-alanyl-gamma-D-glutamyl-L-lysine + D-Alanyl-D-alanine <=> ADP + Orthophosphate + UDPMurNAc(oyl-L-Ala-D-gamma-Glu-L-Lys-D-Ala-D-Ala) (R04573, EC 6.3.2.10). Catalysed by UDP-N-acetylmuramoyl-tripeptide--D-alanyl-D-alanine ligase: murF (SAMEA4504053_3105).
  UDPMurNAc(oyl-L-Ala-D-gamma-Glu-L-Lys-D-Ala-D-Ala) + di-trans,poly-cis-Undecaprenyl phosphate => MurAc(oyl-L-Ala-D-gamma-Glu-L-Lys-D-Ala-D-Ala)-diphospho-undecaprenol. UDPMurNAc(oyl-L-Ala-D-gamma-Glu-L-Lys-D-Ala-D-Ala) + di-trans,poly-cis-Undecaprenyl phosphate <=> UMP + MurAc(oyl-L-Ala-D-gamma-Glu-L-Lys-D-Ala-D-Ala)-diphospho-undecaprenol (R05629, EC 2.7.8.13). Catalysed by phospho-N-acetylmuramoyl-pentapeptide-transferase: mraY (SAMEA4504053_3104).
  MurAc(oyl-L-Ala-D-gamma-Glu-L-Lys-D-Ala-D-Ala)-diphospho-undecaprenol => Undecaprenyl-diphospho-N-acetylmuramoyl-(N-acetylglucosamine)-L-alanyl-gamma-D-glutamyl-L-lysyl-D-alanyl-D-alanine. MurAc(oyl-L-Ala-D-gamma-Glu-L-Lys-D-Ala-D-Ala)-diphospho-undecaprenol + UDP-N-acetyl-alpha-D-glucosamine <=> Undecaprenyl-diphospho-N-acetylmuramoyl-(N-acetylglucosamine)-L-alanyl-gamma-D-glutamyl-L-lysyl-D-alanyl-D-alanine + UDP (R05662, EC 2.4.1.227). Catalysed by UDP-N-acetylglucosamine--N-acetylmuramyl-(pentapeptide) pyrophosphoryl-undecaprenol N-acetylglucosamine transferase: murG (SAMEA4504053_1139).
  UDP-N-acetylmuramoyl-L-alanyl-D-glutamate => UDP-N-acetylmuramoyl-L-alanyl-gamma-D-glutamyl-meso-2,6-diaminopimelate. ATP + UDP-N-acetylmuramoyl-L-alanyl-D-glutamate + meso-2,6-Diaminoheptanedioate <=> ADP + Orthophosphate + UDP-N-acetylmuramoyl-L-alanyl-gamma-D-glutamyl-meso-2,6-diaminopimelate (R02788, EC 6.3.2.13). Catalysed by UDP-N-acetylmuramoyl-L-alanyl-D-glutamate--2,6-diaminopimelate ligase: murE (SAMEA4504053_1249).
  UDP-N-acetylmuramoyl-L-alanyl-gamma-D-glutamyl-meso-2,6-diaminopimelate + D-Alanyl-D-alanine => UDP-N-acetylmuramoyl-L-alanyl-D-glutamyl-6-carboxy-L-lysyl-D-alanyl-D-alanine. ATP + UDP-N-acetylmuramoyl-L-alanyl-gamma-D-glutamyl-meso-2,6-diaminopimelate + D-Alanyl-D-alanine <=> ADP + Orthophosphate + UDP-N-acetylmuramoyl-L-alanyl-D-glutamyl-6-carboxy-L-lysyl-D-alanyl-D-alanine (R04617, EC 6.3.2.10). Catalysed by UDP-N-acetylmuramoyl-tripeptide--D-alanyl-D-alanine ligase: murF.
  UDP-N-acetylmuramoyl-L-alanyl-D-glutamyl-6-carboxy-L-lysyl-D-alanyl-D-alanine + di-trans,poly-cis-Undecaprenyl phosphate => Undecaprenyl-diphospho-N-acetylmuramoyl-L-alanyl-D-glutamyl-meso-2,6-diaminopimeloyl-D-alanyl-D-alanine. UDP-N-acetylmuramoyl-L-alanyl-D-glutamyl-6-carboxy-L-lysyl-D-alanyl-D-alanine + di-trans,poly-cis-Undecaprenyl phosphate <=> UMP + Undecaprenyl-diphospho-N-acetylmuramoyl-L-alanyl-D-glutamyl-meso-2,6-diaminopimeloyl-D-alanyl-D-alanine (R05630, EC 2.7.8.13). Catalysed by phospho-N-acetylmuramoyl-pentapeptide-transferase: mraY.
  Undecaprenyl-diphospho-N-acetylmuramoyl-L-alanyl-D-glutamyl-meso-2,6-diaminopimeloyl-D-alanyl-D-alanine => Undecaprenyl-diphospho-N-acetylmuramoyl-(N-acetylglucosamine)-L-alanyl-D-glutamyl-meso-2,6-diaminopimeloyl-D-alanyl-D-alanine. Undecaprenyl-diphospho-N-acetylmuramoyl-L-alanyl-D-glutamyl-meso-2,6-diaminopimeloyl-D-alanyl-D-alanine + UDP-N-acetyl-alpha-D-glucosamine <=> Undecaprenyl-diphospho-N-acetylmuramoyl-(N-acetylglucosamine)-L-alanyl-D-glutamyl-meso-2,6-diaminopimeloyl-D-alanyl-D-alanine + UDP (R05032, EC 2.4.1.227). Catalysed by UDP-N-acetylglucosamine--N-acetylmuramyl-(pentapeptide) pyrophosphoryl-undecaprenol N-acetylglucosamine transferase: murG.
  UDP-N-acetyl-3-(1-carboxyvinyl)-D-glucosamine => UDP-N-acetylmuramate. UDP-N-acetylmuramate + NADP+ <=> UDP-N-acetyl-3-(1-carboxyvinyl)-D-glucosamine + NADPH + H+ (R03192, EC 1.3.1.98). Catalysed by UDP-N-acetylmuramate dehydrogenase: murB.
  D-Alanine <=> D-Alanyl-D-alanine. ATP + 2 D-Alanine <=> ADP + Orthophosphate + D-Alanyl-D-alanine (R01150, EC 6.3.2.4). Catalysed by D-alanine-D-alanine ligase: ddl (SAMEA4504053_0598), ddlA (SAMEA4504053_3099).
  trans,trans-Farnesyl diphosphate => di-trans,poly-cis-Undecaprenyl diphosphate. trans,trans-Farnesyl diphosphate + 8 Isopentenyl diphosphate <=> di-trans,poly-cis-Undecaprenyl diphosphate + 8 Diphosphate (R06447, EC 2.5.1.31). Catalysed by undecaprenyl diphosphate synthase: uppS (SAMEA4504053_0799).

## Other genes on the map
  mrcA (SAMEA4504053_1260): penicillin binding protein 1A [K05366; EC 2.4.99.28, 3.4.16.4]
  pbpD (SAMEA4504053_1680): penicillin binding protein 1C, peptidoglycan biosynthesis [K05367; EC 2.4.99.28]
  ftsW (SAMEA4504053_3102): cell division protein FtsW [K03588; EC 2.4.99.28]
  mrdB (SAMEA4504053_1547): rod shape determining protein RodA [K05837; EC 2.4.99.28]
  penA (SAMEA4504053_1548): penicillin binding protein 2 [K05515; EC 3.4.16.4]
  ftsI (SAMEA4504053_1248): cell division protein FtsI [K03587; EC 3.4.16.4]
  dacC (SAMEA4504053_1741): D-alanyl-D-alanine carboxypeptidase [K07258; EC 3.4.16.4]
  dacB_1 (SAMEA4504053_0098): D-Ala-D-Ala carboxypeptidase [K07259; EC 3.4.16.4, 3.4.21.-]
  dacB_2 (SAMEA4504053_3077): D-alanyl-D-alanine carboxypeptidase [K07259; EC 3.4.16.4, 3.4.21.-]

Name of this pathway: Peptidoglycan biosynthesis - Legionella waltersii
KEGG pathway lwa00550
Class: Metabolism > Glycan biosynthesis and metabolism
